# Photosynthesis > photophosphorylation > photosystem II > repair and reassembly cycle > assembly factor (MET1)

Organism: Digitaria exilis
Source: MapMan bin assignment (PLAZA 5.0)

Genes assigned to this bin (2):
- Dexi2A01G0004100
- Dexi2B01G0003870

Identifier: 1.1.1.4.7
Parent bin: Photosynthesis > photophosphorylation > photosystem II > repair and reassembly cycle
